Vascular smooth muscle contraction - Indicator indicator (greater honeyguide)
KEGG pathway iin04270
Organism: Indicator indicator (greater honeyguide) (Eukaryotes > Animals > Birds > other Telluraves)
Projected from a reference pathway through KEGG orthologs, so not all of it need apply to this organism.
Only part of this genome's gene assignments is listed here.
Class: Organismal Systems > Circulatory system

The vascular smooth muscle cell (VSMC) is a highly specialized cell whose principal function is contraction. On contraction, VSMCs shorten, thereby decreasing the diameter of a blood vessel to regulate the blood flow and pressure. The principal mechanisms that regulate the contractile state of VSMCs are changes in cytosolic Ca2+ concentration ([Ca2+]c). In response to vasoconstrictor stimuli, Ca2+ is mobilized from intracellular stores and/or the extracellular space to increase [Ca2+]c in VSMCs. The increase in [Ca2+]c, in turn, activates the Ca2+-CaM-MLCK pathway and stimulates MLC20 phosphorylation, leading to myosin-actin interactions and, hence, the development of contractile force. The sensitivity of contractile myofilaments or MLC20 phosphorylation to Ca2+ can be secondarily modulated by other signaling pathways. During receptor stimulation, the contractile force is greatly enhanced by the inhibition of myosin phosphatase. Rho/Rho kinase, PKC, and arachidonic acid have been proposed to play a pivotal role in this enhancement. The signaling events that mediate relaxation include the removal of a contractile agonist (passive relaxation) and activation of cyclic nucleotide-dependent signaling pathways in the continued presence of a contractile agonist (active relaxation). Active relaxation occurs through the inhibition of both Ca2+ mobilization and myofilament Ca2+ sensitivity in VSMCs.

Interactions and regulation (reference wiring, genes placed by orthology)
- Calcium cation activates CALML4 group (CALML4, CALM2, CALM1, 128981011 [CALM]).
- CALML4 group activates MYLK/MYLK3.
- MYLK/MYLK3 activates MYL9 by phosphorylation.
- L-Noradrenaline activates ADRA1A/ADRA1B/ADRA1D.
- ADRA1A/ADRA1B/ADRA1D activates GNA11/128979568 [GNAQ] and GNA13.
- GNA11/128979568 [GNAQ] activates PLA2G12B group (PLA2G12B, PLA2G12A, PLA2G10, PLA2G6, 128972231 [PLA2G], 128977535 [PLA2G]) and PLCB1/PLCB4/PLCB2.
- PLA2G12B group activates Arachidonate.
- PLCB1/PLCB4/PLCB2 activates D-myo-Inositol 1,4,5-trisphosphate and Diacylglycerol.
- D-myo-Inositol 1,4,5-trisphosphate activates ITPR1/ITPR2.
- Diacylglycerol activates PRKCA group (PRKCA, PRKCB, PRKCD, PRKCE, PRKCQ).
- PRKCA group activates BRAF/RAF1.
- BRAF/RAF1 activates MAP2K1/MAP2K2 by phosphorylation.
- MAP2K1/MAP2K2 activates MAPK1 by phosphorylation.
- GNA13 activates AVPR1A/AVPR1B and ARHGEF12.
- AVPR1A/AVPR1B activates GNA11/128979568 [GNAQ].
- ARHGEF12 activates RHOA.
- RHOA activates ROCK1/ROCK2.
- ROCK1/ROCK2 inhibits PPP1CA group (PPP1CA, PPP1CC, PPP1CB, PPP1R12A, PPP1R12B).
- PPP1CA group inhibits MYL9 by dephosphorylation.
- 20-HETE inhibits KCNMA1.
- EDN1 activates EDNRA.
- EDNRA activates GNA11/128979568 [GNAQ] and GNA13.
- 128974892 [AVP] activates AVPR1A/AVPR1B.
- Adenosine activates ADORA2A/ADORA2B.
- ADORA2A/ADORA2B activates GNAS.
- GNAS activates ADCY1 group (ADCY1, ADCY2, ADCY3, ADCY5, ADCY6, ADCY7, ADCY8, ADCY9).
- ADCY1 group activates 3',5'-Cyclic AMP.
- 3',5'-Cyclic AMP activates PRKACB.
- PRKACB activates KCNMA1.
- PRKACB inhibits MYLK/MYLK3 and ITPR1/ITPR2.
- AGTR1 activates GNA11/128979568 [GNAQ] and GNA13.
- 14,15-EET/11,12-EET/8,9-EET activates KCNMA1.
- Nitric oxide activates GUCY1A1 group (GUCY1A1, GUCY1A2, GUCY1B1, 128970810 [GUCY1B]).
- GUCY1A1 group activates 3',5'-Cyclic GMP.
- NPR1 activates 3',5'-Cyclic GMP.

Genes
- MYLK (128967339): myosin-light-chain kinase [K00907; EC 2.7.11.18]
- MYLK3 (128973434): myosin-light-chain kinase [K00907; EC 2.7.11.18]
- PLA2G12B (128968131): secretory phospholipase A2 [K01047; EC 3.1.1.4]
- PLA2G12A (128968431): secretory phospholipase A2 [K01047; EC 3.1.1.4]
- 128972231: secretory phospholipase A2 [K01047; EC 3.1.1.4]
- PLA2G10 (128974605): secretory phospholipase A2 [K01047; EC 3.1.1.4]
- 128977535: secretory phospholipase A2 [K01047; EC 3.1.1.4]
- CALML4 (128971979): calmodulin [K02183]
- CALM2 (128977364): calmodulin [K02183]
- 128981011: calmodulin [K02183]
- CALM1 (128981400): calmodulin [K02183]
- PRKCA (128976680): classical protein kinase C alpha type [K02677; EC 2.7.11.13]
- ADRA1A (128978676): adrenergic receptor alpha-1A [K04135]
- ADRA1B (128972970): adrenergic receptor alpha-1B [K04136]
- ADRA1D (128974705): adrenergic receptor alpha-1D [K04137]
- AGTR1 (128970823): angiotensin II receptor type 1 [K04166]
- EDNRA (128975421): endothelin receptor type A [K04197]
- AVPR1A (128981063): arginine vasopressin receptor 1A [K04226]
- AVPR1B (128978129): arginine vasopressin receptor 1B [K04227]
- ADORA2A (128975698): adenosine receptor A2a [K04266]
- ADORA2B (128976939): adenosine receptor A2b [K04267]
- PRKACB (128969318): protein kinase A [K04345; EC 2.7.11.11]
- BRAF (128971306): B-Raf proto-oncogene serine/threonine-protein kinase [K04365; EC 2.7.11.1]
- RAF1 (128971760): RAF proto-oncogene serine/threonine-protein kinase [K04366; EC 2.7.11.1]
- MAP2K1 (128972032): mitogen-activated protein kinase kinase 1 [K04368; EC 2.7.12.2]
- MAP2K2 (128978293): mitogen-activated protein kinase kinase 2 [K04369; EC 2.7.12.2]
- MAPK1 (128975794): mitogen-activated protein kinase 1/3 [K04371; EC 2.7.11.24]
- RHOA (128971817): Ras homolog gene family, member A [K04513]
- ROCK1 (128977259): Rho-associated protein kinase 1 [K04514; EC 2.7.11.39]
- GNAS (128975219): guanine nucleotide-binding protein G(s) subunit alpha [K04632]
- 128979568: guanine nucleotide-binding protein G(q) subunit alpha [K04634]
- GNA11 (128978338): guanine nucleotide-binding protein subunit alpha-11 [K04635]
- GNA13 (128976422): guanine nucleotide-binding protein subunit alpha-13 [K04639]
- CACNA1C (128971090): voltage-dependent calcium channel L type alpha-1C [K04850]
- CACNA1D (128971893): voltage-dependent calcium channel L type alpha-1D [K04851]
- CACNA1S (128978145): voltage-dependent calcium channel L type alpha-1S [K04857]
- KCNMA1 (128967817): potassium large conductance calcium-activated channel subfamily M alpha member 1 [K04936]
- ITPR1 (128971856): inositol 1,4,5-triphosphate receptor type 1 [K04958]
- ITPR2 (128971178): inositol 1,4,5-triphosphate receptor type 2 [K04959]
- 128974892: arginine vasopressin [K05242]
- PLCB1 (128969111): phosphatidylinositol phospholipase C, beta [K05858; EC 3.1.4.11]
- PLCB4 (128969134): phosphatidylinositol phospholipase C, beta [K05858; EC 3.1.4.11]
- PLCB2 (128974071): phosphatidylinositol phospholipase C, beta [K05858; EC 3.1.4.11]
- PRKCD (128971937): novel protein kinase C delta type [K06068; EC 2.7.11.13]
- PPP1CA (128974164): serine/threonine-protein phosphatase PP1 catalytic subunit [K06269; EC 3.1.3.16]
- PPP1CC (128975874): serine/threonine-protein phosphatase PP1 catalytic subunit [K06269; EC 3.1.3.16]
- PPP1CB (128980717): serine/threonine-protein phosphatase PP1 catalytic subunit [K06269; EC 3.1.3.16]
- PPP1R12A (128981194): protein phosphatase 1 regulatory subunit 12A [K06270]
- ARHGEF12 (128977978): Rho guanine nucleotide exchange factor 12 [K07532]
- ADCY1 (128969980): adenylate cyclase 1 [K08041; EC 4.6.1.1]
- ADCY2 (128967457): adenylate cyclase 2 [K08042; EC 4.6.1.1]
- ADCY3 (128968844): adenylate cyclase 3 [K08043; EC 4.6.1.1]
- ADCY5 (128966860): adenylate cyclase 5 [K08045; EC 4.6.1.1]
- ADCY6 (128979024): adenylate cyclase 6 [K08046; EC 4.6.1.1]
- ADCY7 (128973507): adenylate cyclase 7 [K08047; EC 4.6.1.1]
- ADCY8 (128970162): adenylate cyclase 8 [K08048; EC 4.6.1.1]
- ADCY9 (128974533): adenylate cyclase 9 [K08049; EC 4.6.1.1]
- MYH9 (128971172): myosin heavy chain 9/10/11/14 [K10352]
- MYH11 (128974415): myosin heavy chain 9/10/11/14 [K10352]
- MYH10 (128976455): myosin heavy chain 9/10/11/14 [K10352]
- GUCY1A1 (128968481): guanylate cyclase soluble subunit alpha [K12318; EC 4.6.1.2]
- GUCY1A2 (128970154): guanylate cyclase soluble subunit alpha [K12318; EC 4.6.1.2]
- GUCY1B1 (128968384): guanylate cyclase soluble subunit beta [K12319; EC 4.6.1.2]
- 128970810: guanylate cyclase soluble subunit beta [K12319; EC 4.6.1.2]
- NPR1 (128978911): atrial natriuretic peptide receptor 1 [K12323; EC 4.6.1.2]
- PPP1R12B (128978194): protein phosphatase 1 regulatory subunit 12B [K12329]
- NPPC (128970850): natriuretic peptide C [K12336]
- MYL9 (128975181): myosin regulatory light chain 9 [K12755]
- PLA2G6 (128971202): calcium-independent phospholipase A2 [K16343; EC 3.1.1.4]
- EDN1 (128967625): endothelin-1 [K16366]
- ROCK2 (128969016): Rho-associated protein kinase 2 [K17388; EC 2.7.11.39]
- PRKCE (128980661): novel protein kinase C epsilon type [K18050; EC 2.7.11.13]
- PRKCQ (128981231): novel protein kinase C theta type [K18052; EC 2.7.11.13]
- PRKCB (128974659): classical protein kinase C beta type [K19662; EC 2.7.11.13]
